L-tryptophan biosynthesis in Eubacterium callanderi

Class: Amino-acid biosynthesis. Proteins placed by automatic annotation (unreviewed entries).

Sub-pathway: L-tryptophan from chorismate
Step 1 of 5: anthranilate synthase (EC 4.1.3.27). Genes: trpE (ELI_1662, E3GLM4)
  chorismate + L-glutamine = anthranilate + pyruvate + L-glutamate + H(+) [RHEA:21732]
Step 2 of 5: anthranilate phosphoribosyltransferase (EC 2.4.2.18). Genes: trpD (ELI_1664, E3GLM6)
  N-(5-phospho-beta-D-ribosyl)anthranilate + diphosphate = 5-phospho-alpha-D-ribose 1-diphosphate + anthranilate [RHEA:11768]
Step 3 of 5: phosphoribosylanthranilate isomerase (EC 5.3.1.24). Genes: trpF (ELI_1666, E3GLM8)
  N-(5-phospho-beta-D-ribosyl)anthranilate = 1-(2-carboxyphenylamino)-1-deoxy-D-ribulose 5-phosphate [RHEA:21540]
Step 4 of 5: indole-3-glycerol-phosphate synthase (EC 4.1.1.48). Genes: trpC (ELI_1665, E3GLM7)
  1-(2-carboxyphenylamino)-1-deoxy-D-ribulose 5-phosphate + H(+) = (1S,2R)-1-C-(indol-3-yl)glycerol 3-phosphate + CO2 + H2O [RHEA:23476]
Step 5 of 5: tryptophan synthase (EC 4.2.1.20). Genes: trpB (ELI_1667, E3GLM9), trpA (ELI_1668, E3GLN0)
  (1S,2R)-1-C-(indol-3-yl)glycerol 3-phosphate + L-serine = D-glyceraldehyde 3-phosphate + L-tryptophan + H2O [RHEA:10532]
